One subsystem of Gut microbiome atlas model msp_1837, a genome-scale metabolic model of unclassified Alistipes (metagenomic species pangenome msp_1837): 10 reactions.
The model file names no subsystems; reactions are grouped by the subsystem or pathway that their identifiers have in BiGG, VMH, KEGG or MetaCyc, so a group may be only a fragment of its pathway.

reaction | equation | compartment | EC | gene rule | PMID
GTP 7,8-8,9-dihydrolase (pyrophosphate-forming) | 3 H2O + GTP -> PPi + Formate + H+ + 2,5-Diamino-6-(5'-phosphoribosylamino)-4-pyrimidineone | cytosol | 3.5.4.25 | - | -
2,5-Diamino-6-hydroxy-4-(5-phosphoribosylamino)-pyrimidine | H2O + H+ + 2,5-Diamino-6-(5'-phosphoribosylamino)-4-pyrimidineone -> NH3 + 5-Amino-6--5-phosphoribosylaminouracil | cytosol | 3.5.4.26 | - | -
5-amino-6-(5-phosphoribitylamino)uracil:NADP+ 1'-oxidoreductase | NADPH + H+ + 5-Amino-6--5-phosphoribosylaminouracil -> NADP + 5-Amino-6--5-phosphoribitylaminouracil | cytosol | 1.1.1.193 | - | -
pyrimidine phosphatase | H2O + 5-Amino-6--5-phosphoribitylaminouracil -> Phosphate + H+ + 4--1-D-Ribitylamino-5-aminouracil | cytosol | 3.1.3.- | - | -
6,7-Dimethyl-8-(1-D-ribityl)lumazine:6,7-dimethyl-8-(1-D-ribityl) | 4--1-D-Ribitylamino-5-aminouracil + 3-4-dihydroxy-2-butanone4-phosphate <-> 2 H2O + Phosphate + H+ + 6-7-Dimethyl-8--1-D-ribityllumazine | cytosol | 2.5.1.9 | - | -
6,7-Dimethyl-8-(1-D-ribityl)lumazine:6,7-dimethyl-8-(1-D-ribityl) | 2 6-7-Dimethyl-8--1-D-ribityllumazine -> Riboflavin + 4--1-D-Ribitylamino-5-aminouracil | cytosol | 2.5.1.9 | - | -
ATP:riboflavin 5'-phosphotransferase | ATP + Riboflavin -> ADP + FMN | cytosol | 2.7.1.26 | - | -
ATP:FMN adenylyltransferase | ATP + FMN -> PPi + FAD | cytosol | 2.7.7.2 | - | -
Riboflavin-5-phosphate phosphohydrolase (acid optimum) | H2O + FMN -> Phosphate + H+ + Riboflavin | cytosol | 3.1.3.2 | - | -
3,4-Dihydroxy-2-butanone 4-phosphate synthase | D-Ribulose5-phosphate -> Formate + H+ + 3-4-dihydroxy-2-butanone4-phosphate | cytosol | 4.1.99.12 | - | -

Subsystem: Riboflavin metabolism